L-lysine biosynthesis via DAP pathway in Oliverpabstia intestinalis

Class: Amino-acid biosynthesis. Proteins placed by automatic annotation (unreviewed entries).

Sub-pathway: (S)-tetrahydrodipicolinate from L-aspartate
Step 1 of 4: aspartate kinase (EC 2.7.2.4). Genes: FYJ57_08965 (A0A7X2P3I5), FYJ57_11490 (A0A7X2P4E9)
  L-aspartate + ATP = 4-phospho-L-aspartate + ADP [RHEA:23776]
Step 3 of 4: 4-hydroxy-tetrahydrodipicolinate synthase (EC 4.3.3.7). Genes: dapA (FYJ57_11430, A0A7X2TLF8)
  L-aspartate 4-semialdehyde + pyruvate = (2S,4S)-4-hydroxy-2,3,4,5-tetrahydrodipicolinate + H2O + H(+) [RHEA:34171]
Step 4 of 4: 4-hydroxy-tetrahydrodipicolinate reductase (EC 1.17.1.8). Genes: dapB (FYJ57_11435, A0A7X2TMH4)
  (S)-2,3,4,5-tetrahydrodipicolinate + NADP(+) + H2O = (2S,4S)-4-hydroxy-2,3,4,5-tetrahydrodipicolinate + NADPH + H(+) [RHEA:35331]
  (S)-2,3,4,5-tetrahydrodipicolinate + NAD(+) + H2O = (2S,4S)-4-hydroxy-2,3,4,5-tetrahydrodipicolinate + NADH + H(+) [RHEA:35323]

Sub-pathway: DL-2,6-diaminopimelate from (S)-tetrahydrodipicolinate
Step 1 of 1: diaminopimelate dehydrogenase (EC 1.4.1.16). Genes: FYJ57_09850 (A0A7X2P3V1)
  meso-2,6-diaminopimelate + NADP(+) + H2O = (S)-2-amino-6-oxoheptanedioate + NH4(+) + NADPH + H(+) [RHEA:13561]

Sub-pathway: LL-2,6-diaminopimelate from (S)-tetrahydrodipicolinate (aminotransferase route)
Step 1 of 1: LL-diaminopimelate aminotransferase (EC 2.6.1.83). Genes: dapL (FYJ57_02395, A0A7X2TKG4)
  (2S,6S)-2,6-diaminopimelate + 2-oxoglutarate = (S)-2,3,4,5-tetrahydrodipicolinate + L-glutamate + H2O + H(+) [RHEA:23988]

Sub-pathway: DL-2,6-diaminopimelate from LL-2,6-diaminopimelate
Step 1 of 1: diaminopimelate epimerase (EC 5.1.1.7). Genes: dapF (FYJ57_03870, A0A7X2TJZ0)
  (2S,6S)-2,6-diaminopimelate = meso-2,6-diaminopimelate [RHEA:15393]
